3-chlorocatechol degradation I (ortho) in Minicystis rosea
Subsystem of Minicystis-rosea (paromita98/RECONSTRUCTION-OF-GENOME-SCALE-METABOLIC-MODEL), a genome-scale metabolic model of Minicystis rosea. It holds 3 reactions and 7 genes.

1. 3-oxoadipate:NAD+ oxidoreductase, EC 1.3.1.32
   H+ + NADH + Maleylacetate => NAD + 3-Oxoadipate  (cytosol)
   Genes: NZ_CP016211_1_13020387_13018873 or NZ_CP016211_1_14442494_14441388 or NZ_CP016211_1_15299171_15297720 or NZ_CP016211_1_15517313_15515907 or NZ_CP016211_1_2927564_2926212 or NZ_CP016211_1_3965254_3966495 or NZ_CP016211_1_6728941_6727532
   KEGG R02988; MetaNetX MNXR107871

2. 3-oxoadipate:NADP+ oxidoreductase, EC 1.3.1.32
   H+ + NADPH + Maleylacetate => NADP + 3-Oxoadipate  (cytosol)
   Genes: NZ_CP016211_1_13020387_13018873 or NZ_CP016211_1_14442494_14441388 or NZ_CP016211_1_15299171_15297720 or NZ_CP016211_1_15517313_15515907 or NZ_CP016211_1_2927564_2926212 or NZ_CP016211_1_3965254_3966495 or NZ_CP016211_1_6728941_6727532
   KEGG R02989; MetaNetX MNXR107872

3. maleylacetate reductase, EC 1.3.1.32
   H+ + NADH + 5-Methylmaleylacetate => NAD + 2-Methyl-3-oxoadipate  (cytosol)
   Genes: NZ_CP016211_1_13020387_13018873 or NZ_CP016211_1_14442494_14441388 or NZ_CP016211_1_15299171_15297720 or NZ_CP016211_1_15517313_15515907 or NZ_CP016211_1_2927564_2926212 or NZ_CP016211_1_3965254_3966495 or NZ_CP016211_1_6728941_6727532